One subsystem of AGORA2 Peptoniphilus grossensis 35 6 1, a genome-scale metabolic model of Peptoniphilus grossensis 35 6 1, version 2.01: 47 reactions and 25 genes.
Reactions are grouped by the subsystem they have in other AGORA2 strains.

- 2,3-cyclic UMP(1-) + Water => 3-UMP(2-) + proton in the cytoplasm. 2,3-Cyclic UMP 3-nucleotidohydrolase (EC 3.1.4.16), encoded by BIV18_RS07280.
- 2,3-Cyclic CMP + Water => 3-cmp + proton in the cytoplasm. 2,3-Cyclic CMP 3-nucleotidohydrolase (EC 3.1.4.16), encoded by BIV18_RS07280.
- 2,3-Cyclic AMP + Water => 3-AMP(2-) + proton in the cytoplasm. 2,3-Cyclic AMP 3-nucleotidohydrolase (EC 3.1.4.16), encoded by BIV18_RS07280.
- 2,3-Cyclic GMP + Water => 3-GMP + proton in the cytoplasm. 2,3-Cyclic GMP 3-nucleotidohydrolase (EC 3.1.4.16), encoded by BIV18_RS07280.
- AMP + ATP <=> 2 ADP in the cytoplasm. Adenylate Kinase (EC 2.7.4.3), encoded by BIV18_RS07930.
- ATP => 3,5-cyclic AMP(1-) + Diphosphate in the cytoplasm. Adenylate Cyclase (EC 4.6.1.1), encoded by BIV18_RS00110 or BIV18_RS00110.
- ADPribose + Water => AMP + 2 proton + alpha-D-Ribose 5-phosphate in the cytoplasm. ADPribose Diphosphatase (EC 3.6.1.13), encoded by BIV18_RS09085.
- Water + adenosine 3,5-bismonophosphate(4-) => AMP + hydrogenphosphate in the cytoplasm. 3, 5-Bisphosphate Nucleotidase (EC 3.1.3.7, 3.1.3.97), no gene assigned.
- ATP + Cytidine => ADP + CMP + proton in the cytoplasm. ATPcytidine 5-Phosphotransferase (EC 2.7.1.213, 2.7.1.48), encoded by BIV18_RS03210.
- Cytidine + GTP => CMP + GDP + proton in the cytoplasm. cytidine kinase (GTP) (EC 2.7.1.213, 2.7.1.48), encoded by BIV18_RS03210.
- Cytidine + ITP(3-) => CMP + proton + IDP(3-) in the cytoplasm. ITPcytidine 5-phosphotransferase (EC 2.7.4.14), encoded by BIV18_RS09130 or BIV18_RS07145.
- ATP + CMP <=> ADP + CDP in the cytoplasm. Cytidylate Kinase (CMP) (EC 2.7.4.14, 2.7.4.25), encoded by BIV18_RS07145 or BIV18_RS09130.
- ATP + CDP <=> ADP + CTP in the cytoplasm. Nucleoside-Diphosphate Kinase (ATP:CDP) (EC 2.7.4.6), no gene assigned.
- CTP + Reduced thioredoxin => dCTP + Water + Oxidized thioredoxin in the cytoplasm. ribonucleoside-triphosphate reductase (CTP) (EC 1.17.4.2), encoded by BIV18_RS04565.
- CDP + Reduced thioredoxin => dCDP + Water + Oxidized thioredoxin in the cytoplasm. Ribonucleoside-Diphosphate Reductase (CDP) (EC 1.17.4.1), encoded by BIV18_RS05715 or BIV18_RS05720.
- ATP + dCMP <=> ADP + dCDP in the cytoplasm. Cytidylate Kinase (dCMP) (EC 2.7.4.13, 2.7.4.14, 2.7.4.25), encoded by BIV18_RS09130 or BIV18_RS07145.
- ATP + dGMP <=> ADP + dGDP in the cytoplasm. Deoxyguanylate Kinase (dGMP:ATP) (EC 2.7.4.12, 2.7.4.13, 2.7.4.8), encoded by BIV18_RS00310 or BIV18_RS08705.
- ATP + Deoxyuridine => ADP + dUMP + proton in the cytoplasm. Deoxyuridine Kinase (ATP:Deoxyuridine) (EC 2.7.1.145, 2.7.1.21), encoded by BIV18_RS00410.
- dUMP + 5,10-Methylenetetrahydrofolate => 7,8-Dihydrofolate + dTMP in the cytoplasm. Thymidylate Synthase (EC 2.1.1.45), no gene assigned.
- ATP + dTMP => ADP + dTDP in the cytoplasm. DTMP Kinase (EC 2.7.4.12, 2.7.4.13, 2.7.4.9), encoded by BIV18_RS04125.
- ATP + dTDP <=> ADP + dTTP in the cytoplasm. Nucleoside-Diphosphate Kinase (ATP:dTDP) (EC 2.7.4.6), no gene assigned.
- Deoxyuridine + hydrogenphosphate <=> 2-Deoxy-D-ribose 1-phosphate + uracil in the cytoplasm. Deoxyuridine Phosphorylase (EC 2.4.2.1, 2.4.2.2, 2.4.2.3, 2.4.2.4), encoded by BIV18_RS09090 or BIV18_RS09370 or BIV18_RS09095.
- Guanosine + Water => Guanine + D-ribose in the cytoplasm. Guanosine ribohydrolase (EC 3.2.2.1), encoded by BIV18_RS02325.
- Water + IMP + Nicotinamide adenine dinucleotide => proton + Nicotinamide adenine dinucleotide - reduced + Xanthosine 5-phosphate in the cytoplasm. IMP Dehydrogenase (EC 1.1.1.205), encoded by BIV18_RS01775.
- ATP + L-glutamine + Water + Xanthosine 5-phosphate => AMP + L-glutamate + GMP + 2 proton + Diphosphate in the cytoplasm. GMP Synthase (EC 6.3.5.2), encoded by BIV18_RS08480.
- ATP + GMP <=> ADP + GDP in the cytoplasm. Guanylate Kinase (GMP:ATP) (EC 2.7.4.8), encoded by BIV18_RS00310 or BIV18_RS08705.
- dATP + GMP <=> dADP + GDP in the cytoplasm. guanylate kinase (GMPdATP) (EC 2.7.4.8), encoded by BIV18_RS08705 or BIV18_RS00310.
- ATP + dAMP(2-) <=> ADP + dADP in the cytoplasm. ATP:AMP Phosphotransferase Ec:2.7.4.11, encoded by BIV18_RS07930.
- Water + Inosine => Hypoxanthine + D-ribose in the cytoplasm. Inosine hydrolase (EC 3.2.2.8), encoded by BIV18_RS02325.
- Water + Hypoxanthine + Nicotinamide adenine dinucleotide => proton + Nicotinamide adenine dinucleotide - reduced + Xanthine in the cytoplasm. hypoxanthine dehydrogenase (EC 1.17.1.4), encoded by BIV18_RS03050 or BIV18_RS03055 or BIV18_RS03060.
- hydrogenphosphate + xanthosine <=> alpha-D-Ribose 1-phosphate + Xanthine in the cytoplasm. Purine-Nucleoside Phosphorylase (Xanthosine) (EC 2.4.2.-, 2.4.2.1), encoded by BIV18_RS09370 or BIV18_RS09090.
- Adenosine + hydrogenphosphate <=> Adenine + alpha-D-Ribose 1-phosphate in the cytoplasm. Purine-Nucleoside Phosphorylase (Adenosine) (EC 2.4.2.1), encoded by BIV18_RS09090 or BIV18_RS09370.
- ATP + GDP <=> ADP + GTP in the cytoplasm. Nucleoside-Diphosphate Kinase (ATP:GDP) (EC 2.7.4.6), no gene assigned.
- ATP + UDP <=> ADP + UTP in the cytoplasm. Nucleoside-Diphosphate Kinase (ATP:UDP) (EC 2.7.4.6), no gene assigned.
- ATP + Ammonium + UTP => ADP + CTP + 2 proton + hydrogenphosphate in the cytoplasm. CTP Synthase (NH3) (EC 6.3.4.2), encoded by BIV18_RS04645.
- Cytidine + UTP => CMP + proton + UDP in the cytoplasm. UTPcytidine 5-phosphotransferase (EC 2.7.1.48), encoded by BIV18_RS03210.
- Reduced thioredoxin + UTP => dUTP + Water + Oxidized thioredoxin in the cytoplasm. ribonucleoside-triphosphate reductase (UTP) (EC 1.17.4.2), encoded by BIV18_RS04565.
- ADP + Reduced thioredoxin => dADP + Water + Oxidized thioredoxin in the cytoplasm. Ribonucleoside-Diphosphate Reductase (ADP) (EC 1.17.4.1), encoded by BIV18_RS05715 or BIV18_RS05720.
- GDP + Reduced thioredoxin => dGDP + Water + Oxidized thioredoxin in the cytoplasm. Ribonucleoside-Diphosphate Reductase (GDP) (EC 1.17.4.1), encoded by BIV18_RS05715 or BIV18_RS05720.
- Reduced thioredoxin + UDP => dUDP + Water + Oxidized thioredoxin in the cytoplasm. Ribonucleoside-Diphosphate Reductase (UDP) (EC 1.17.4.1), encoded by BIV18_RS05715 or BIV18_RS05720.
- ATP + Reduced thioredoxin => dATP + Water + Oxidized thioredoxin in the cytoplasm. ribonucleoside-triphosphate reductase (ATP) (EC 1.17.4.2), encoded by BIV18_RS04565.
- GTP + Reduced thioredoxin => dGTP + Water + Oxidized thioredoxin in the cytoplasm. ribonucleoside-triphosphate reductase (GTP) (EC 1.17.4.2), encoded by BIV18_RS04565.
- dGTP + Water => Deoxyguanosine + triphosphate(5-) in the cytoplasm. Nucleoside triphosphate tripolyhydrolase (EC 3.1.5.1), encoded by BIV18_RS01260.
- AMP + triphosphate(5-) <=> ADP + Diphosphate in the cytoplasm. adenylate kinase (Inorganic triphosphate) (EC 2.7.4.3), encoded by BIV18_RS07930.
- ATP + Thymidine => ADP + dTMP + proton in the cytoplasm. Thymidine Kinase (ATP:Thymidine) (EC 2.7.1.145, 2.7.1.21), encoded by BIV18_RS00410.
- ATP + UMP <=> ADP + UDP in the cytoplasm. UMP Kinase (EC 2.7.4.14, 2.7.4.22, 2.7.4.4), no gene assigned.
- Water + xanthosine => D-ribose + Xanthine in the cytoplasm. Xanthosine hydrolase (EC 3.2.2.8), encoded by BIV18_RS02325.

Subsystem: Nucleotide interconversion